A KEGG organism pathway
Organism: Dyella jiangningensis (Prokaryotes > Bacteria > other Gammaproteobacteria > Dyella)
Genes are placed on KEGG's reference pathway by orthology. The organism may not use every step.

Reaction sequence 1:
(1) D-Glucose 1-phosphate => dTDP-glucose. dTTP + D-Glucose 1-phosphate <=> Diphosphate + dTDP-glucose (R02328, EC 2.7.7.24). Catalysed by glucose-1-phosphate thymidylyltransferase: CH75_24105, CH75_01025.
(2) dTDP-glucose => dTDP-4-oxo-6-deoxy-D-glucose. dTDP-glucose <=> dTDP-4-oxo-6-deoxy-D-glucose + H2O (R06513, EC 4.2.1.46). Catalysed by dTDP-glucose 4,6-dehydratase: CH75_24110, CH75_01030.
(3) dTDP-4-oxo-6-deoxy-D-glucose <=> dTDP-4-dehydro-beta-L-rhamnose (R06514, EC 5.1.3.13). Catalysed by dTDP-4-dehydrorhamnose 3,5-epimerase: CH75_24100, CH75_01020.
(4) dTDP-4-dehydro-beta-L-rhamnose => dTDP-L-rhamnose. dTDP-L-rhamnose + NADP+ <=> dTDP-4-dehydro-beta-L-rhamnose + NADPH + H+ (R02777, EC 1.1.1.133). Catalysed by dTDP-4-dehydrorhamnose reductase: CH75_24095, CH75_01015.

This pathway is Polyketide sugar unit biosynthesis - Dyella jiangningensis.
KEGG pathway dji00523
Class: Metabolism > Metabolism of terpenoids and polyketides

Modules complete in this genome:
* dTDP-L-Rha biosynthesis, Glc-1P => dTDP-L-Rha (M00793)
